Base excision repair - Caproicibacter fermentans
KEGG pathway cfem03410
Organism: Caproicibacter fermentans (Prokaryotes > Bacteria > Clostridia > Caproicibacter)
Derived from the reference map by orthology, which does not show that the pathway is active here.
Class: Genetic Information Processing > Replication and repair

Base excision repair (BER) is the predominant DNA damage repair pathway for the processing of small base lesions, derived from oxidation and alkylation damages. BER is normally defined as DNA repair initiated by lesion-specific DNA glycosylases and completed by either of the two sub-pathways: short-patch BER where only one nucleotide is replaced and long-patch BER where 2-13 nucleotides are replaced. Each sub-pathway of BER relies on the formation of protein complexes that assemble at the site of the DNA lesion and facilitate repair in a coordinated fashion. This process of complex formation appears to provide an increase in specificity and efficiency to the BER pathway, thereby facilitating the maintenance of genome integrity by preventing the accumulation of highly toxic repair intermediates.

## Genes
HCR03_11690: DNA-3-methyladenine glycosylase 2 family protein [K03660; EC 3.2.2.-, 4.2.99.18]
nth (HCR03_03570): endonuclease III [K10773; EC 3.2.2.-, 4.2.99.18]
mutY (HCR03_13160): A/G-specific adenine glycosylase [K03575; EC 3.2.2.31]
HCR03_13850: endonuclease VIII [K10563; EC 3.2.2.23, 4.2.99.18]
HCR03_13580: DNA-3-methyladenine glycosylase I [K01246; EC 3.2.2.20]
xth (HCR03_19085): exodeoxyribonuclease III [K01142; EC 3.1.11.2]
HCR03_11900: deoxyribonuclease IV [K01151; EC 3.1.21.2]
polA (HCR03_13035): DNA polymerase I [K02335; EC 2.7.7.7]
recJ (HCR03_00930): single-stranded-DNA-specific exonuclease RecJ [K07462; EC 3.1.-.-]
ligA (HCR03_02875): NAD-dependent DNA ligase LigA [K01972; EC 6.5.1.2]
